Pathway: Phenylalanine metabolism - Microcebus murinus (gray mouse lemur)
KEGG pathway mmur00360
Organism: Microcebus murinus (gray mouse lemur) (Eukaryotes > Animals > Mammals > Primates)
Derived from the reference map by orthology, which does not show that the pathway is active here.
Class: Metabolism > Amino acid metabolism

## Reactions
- Phenylacetyl-CoA => Phenylacetylglycine. Phenylacetyl-CoA + Glycine <=> Phenylacetylglycine + CoA (R05841, EC 2.3.1.192). Catalysed by glycine N-phenylacetyltransferase: 105863142.
- Phenylpyruvate <=> L-Phenylalanine. L-Phenylalanine + 2-Oxoglutarate <=> Phenylpyruvate + L-Glutamate (R00694, EC 2.6.1.1, 2.6.1.5). Catalysed by tyrosine aminotransferase: TAT (105859075); aspartate aminotransferase, cytoplasmic: GOT1L1 (105870385), GOT1 (105873330); aspartate aminotransferase, mitochondrial: GOT2 (105859792), 105883666.
- Phenylpyruvate => 2-Hydroxyphenylacetate. Phenylpyruvate + Oxygen <=> 2-Hydroxyphenylacetate + CO2 (R01372, EC 1.13.11.27). Catalysed by 4-hydroxyphenylpyruvate dioxygenase: HPD (105880901).
- Phenylacetaldehyde <=> Phenylacetic acid. Phenylacetaldehyde + NAD+ + H2O <=> Phenylacetic acid + NADH + H+ (R02536, EC 1.2.1.5). Catalysed by aldehyde dehydrogenase (NAD(P)+): 105867427, ALDH3B1 (105867429), ALDH3A1 (105862011).
- Phenylacetaldehyde <=> Phenylacetic acid. Phenylacetaldehyde + NADP+ + H2O <=> Phenylacetic acid + NADPH + H+ (R02537, EC 1.2.1.5). Catalysed by aldehyde dehydrogenase (NAD(P)+): 105867427, ALDH3B1, ALDH3A1.
- Phenylpyruvate <=> 2-Hydroxy-3-phenylpropenoate (R01378, EC 5.3.2.1). Catalysed by phenylpyruvate tautomerase: MIF (105877819).
- L-Phenylalanine => Phenylpyruvate. L-Phenylalanine + H2O + Oxygen <=> Phenylpyruvate + Ammonia + Hydrogen peroxide (R00689, EC 1.4.3.2). Catalysed by L-amino-acid oxidase: IL4I1 (105865621).
- L-Phenylalanine => Phenethylamine. L-Phenylalanine <=> Phenethylamine + CO2 (R00699, EC 4.1.1.28). Catalysed by aromatic-L-amino-acid/L-tryptophan decarboxylase: DDC (105855188).
- Phenethylamine <=> Phenylacetaldehyde. Phenethylamine + Oxygen + H2O <=> Phenylacetaldehyde + Ammonia + Hydrogen peroxide (R02613, EC 1.4.3.21, 1.4.3.4). Catalysed by monoamine oxidase: MAOB (105865457), MAOA (105865458); primary-amine oxidase: AOC3 (105859448), 105859450, AOC2 (105859452).
- L-Phenylalanine => L-Tyrosine. Tetrahydrobiopterin + L-Phenylalanine + Oxygen <=> Dihydrobiopterin + L-Tyrosine + H2O (R01795, EC 1.14.16.1). Catalysed by phenylalanine-4-hydroxylase: PAH (105875570).

## Compounds on the reference map, across all species
Pyruvate; Acetyl-CoA; Succinate; L-Phenylalanine; L-Tyrosine; Acetaldehyde; Succinyl-CoA; Fumarate; Phenylpyruvate; trans-Cinnamate; Benzoyl-CoA; Phenylacetyl-CoA; 2-Hydroxy-2,4-pentadienoate; Phenylacetaldehyde; 4-Hydroxyphenylacetate; 3-(2-Hydroxyphenyl)propanoate; trans-2-Hydroxycinnamate; alpha-Oxo-benzeneacetic acid; 3-Oxoadipyl-CoA; D-Phenylalanine; 2-Phenylacetamide; 2-Hydroxy-3-phenylpropenoate; N-Acetyl-L-phenylalanine; 4-Hydroxy-2-oxopentanoate; 3-(2,3-Dihydroxyphenyl)propanoate; Phenylacetylglutamine; 2-Hydroxy-6-oxonona-2,4-diene-1,9-dioate; Phenethylamine; 3-Hydroxyphenylacetate; Phenylacetylglycine; Phenyllactate; Phenylpropanoate; 2-Hydroxyphenylacetate; Phenylethyl alcohol; 2,6-Dihydroxyphenylacetate; Phenylacetic acid; 3-(3-Hydroxyphenyl)propanoic acid; cis-3-(Carboxy-ethyl)-3,5-cyclo-hexadiene-1,2-diol; trans-3-Hydroxycinnamate; cis-3-(3-Carboxyethenyl)-3,5-cyclohexadiene-1,2-diol; trans-2,3-Dihydroxycinnamate; 2-Hydroxy-6-ketononatrienedioate; 5-Carboxy-2-pentenoyl-CoA; (3S)-3-Hydroxyadipyl-CoA; Phenylglyoxylyl-CoA; 3-Oxo-5,6-dehydrosuberyl-CoA; 3-Oxo-5,6-dehydrosuberyl-CoA semialdehyde; 2-Oxepin-2(3H)-ylideneacetyl-CoA; 2-(1,2-Epoxy-1,2-dihydrophenyl)acetyl-CoA

## Related pathways
- Glycolysis / Gluconeogenesis; Citrate cycle (TCA cycle); Tyrosine metabolism; Phenylalanine, tyrosine and tryptophan biosynthesis
